Pyrimidine salvage in Acidisarcina polymorpha SBC82

Genome GCF_003330725.1 (Acidobacteriota); 6 of 11 orthologous groups present.

- Cdd, Cytidine deaminase (COG0295; EC 3.5.4.5): ACPOL_RS24485 (WP_114209375.1, 146 aa)
  (1) cytidine + H2O + H(+) = uridine + NH4(+). (2) 2'-deoxycytidine + H2O + H(+) = 2'-deoxyuridine + NH4(+)
- SsnA, Cytosine deaminase (COG0402; EC 3.5.4.1): ACPOL_RS11285 (WP_114207154.1, 468 aa), ACPOL_RS17070 (WP_114208119.1, 654 aa)
  cytosine + H2O + H(+) = uracil + NH4(+)
- PyrR, Uracil phosphoribosyltransferase (COG2065; EC 2.4.2.9): ACPOL_RS09630 (WP_114206873.1, 191 aa)
  UMP + diphosphate = 5-phospho-alpha-D-ribose 1-diphosphate + uracil
- DeoA, Thymidine phosphorylase (COG0213; EC 2.4.2.4): ACPOL_RS24480 (WP_114209374.1, 463 aa)
  thymidine + phosphate = 2-deoxy-alpha-D-ribose 1-phosphate + thymine
- NrdA, Ribonucleotide reductase alpha subunit (COG0209; EC 1.17.4.1): ACPOL_RS09885 (WP_114206918.1, 1174 aa)
  a 2'-deoxyribonucleoside 5'-diphosphate + [thioredoxin]-disulfide + H2O = a ribonucleoside 5'-diphosphate + [thioredoxin]-dithiol
- URH1, Pyrimidine-specific ribonucleoside hydrolase (COG1957; EC 3.2.2.8): ACPOL_RS16720 (WP_114208061.1, 374 aa), ACPOL_RS21225 (WP_161557489.1, 337 aa), ACPOL_RS27370 (WP_161557590.1, 332 aa)
  a pyrimidine ribonucleoside + H2O = a pyrimidine nucleobase + D-ribose
Not found in this genome: Upp (COG0035), Udk (COG0572), NrdB (COG0208), Tdk (COG1435), Udp (COG2820)
